Phytohormone action > brassinosteroid > perception and signal transduction > protein kinase (BIN2)
Oropetium thomaeum, MapMan bin assignment (PLAZA 5.0)

Identifier: 11.3.2.3
Parent bin: Phytohormone action > brassinosteroid > perception and signal transduction

Genes assigned to this bin (3):
- Ot_Chr3_g17937
- Ot_Chr1_gn31244
- Ot_Chr2_g17679
